2-Oxocarboxylic acid metabolism in Kluyveromyces marxianus
Subsystem of ecModel_batch (Yeast-Species-GEMs, ec_Kluyveromyces_marxianus_GEM), a genome-scale metabolic model of Kluyveromyces marxianus. It holds 92 reactions and 36 genes.

reaction | equation | compartment | EC | gene rule | PMID
r_0028: 2-methylcitrate synthase | H2O + oxaloacetate + propionyl-CoA -> 2-methylcitrate + CoA + H+ | mitochondrion | 2.3.3.1 | CIT3 [W0TFA8_KLUMD] | -
r_0543: homocitrate synthase | 2-oxoglutarate + acetyl-CoA + H2O -> CoA + H+ + homocitrate | nucleus | 2.3.3.14 | LYS21 [W0TI30_KLUMD] or LYS20 [YDL182W] | -
r_0661: isocitrate dehydrogenase (NADP+), peroxisomal | isocitrate + NADP(+) -> 2-oxoglutarate + CO2 + NADPH | peroxisome | 1.1.1.42 | IDP3 [YNL009W] | -
r_0218: aspartate transaminase | 2-oxoglutarate + L-aspartate -> L-glutamate + oxaloacetate | peroxisome | 2.6.1.1 | AAT2 [W0T8Z5_KLUMD] | -
r_1065: tyrosine transaminase | 3-(4-hydroxyphenyl)pyruvate + L-glutamate -> 2-oxoglutarate + L-tyrosine | peroxisome | 2.6.1.1 | AAT2 [W0T8Z5_KLUMD] | -
r_0683: L-erythro-4-hydroxyglutamate:2-oxoglutarate aminotransferase | 2-oxoglutarate + erythro-4-hydroxy-L-glutamic acid -> 4-hydroxy-2-oxoglutarate + L-glutamate | peroxisome | 2.6.1.1 | AAT2 [W0T8Z5_KLUMD] | -
r_0218_REV: aspartate transaminase (reversible) | L-glutamate + oxaloacetate -> 2-oxoglutarate + L-aspartate | peroxisome | 2.6.1.1 | AAT2 [W0T8Z5_KLUMD] | -
r_0301: citrate synthase, peroxisomal | acetyl-CoA + H2O + oxaloacetate -> citrate + CoA + H+ | peroxisome | 2.3.3.16 | CIT2 [YCR005C] | -
r_0030No1: 2-oxo-4-methyl-3-carboxypentanoate decarboxylation (No1) | (2S)-2-isopropyl-3-oxosuccinate [mitochondrion] + H+ [mitochondrion] + 2.2474e-07 prot_W0T5N8 [cytoplasm] -> 4-methyl-2-oxopentanoate [mitochondrion] + CO2 [mitochondrion] | several | - | BAT1 [W0T5N8_KLUMD] | -
r_0700_REVNo1: leucine transaminase (reversible) (No1) | 4-methyl-2-oxopentanoate [mitochondrion] + L-glutamate [mitochondrion] + 2.584e-07 prot_W0T5N8 [cytoplasm] -> 2-oxoglutarate [mitochondrion] + L-leucine [mitochondrion] | several | - | BAT1 [W0T5N8_KLUMD] | -
r_0674: L-alanine transaminase | 2-oxoglutarate + L-alanine -> L-glutamate + pyruvate | mitochondrion | 2.6.1.2 | ALT1 [W0TAU8_KLUMD] | -
r_0118: acteylornithine transaminase | 2-acetamido-5-oxopentanoate + L-glutamate -> 2-oxoglutarate + N(2)-acetyl-L-ornithine | mitochondrion | 2.6.1.11 | ARG8 [W0TIQ0_KLUMD] | -
r_1838: homocitrate synthase | 2-oxoglutarate + acetyl-CoA + H2O -> CoA + H+ + homocitrate | mitochondrion | 2.3.3.14 | LYS21 [W0TI30_KLUMD] or LYS20 [YDL182W] | -
r_0027No1: 2-methylcitrate dehydratase (No1) | homocitrate [mitochondrion] + 0.00011111 prot_W0T899 [cytoplasm] -> but-1-ene-1,2,4-tricarboxylic acid [mitochondrion] + H2O [mitochondrion] | several | - | LYS4 [W0T899_KLUMD] | -
arm_r_0542: homoacontinate hydratase (arm) | but-1-ene-1,2,4-tricarboxylic acid + H2O -> pmet_r_0542 | mitochondrion | - | ACO2 [W0T7K6_KLUMD] or LYS4 [W0T899_KLUMD] | -
r_0542No1: homoacontinate hydratase (No1) | pmet_r_0542 [mitochondrion] + 0.00037037 prot_W0T7K6 [cytoplasm] -> homoisocitrate [mitochondrion] | several | - | ACO2 [W0T7K6_KLUMD] | -
r_0545: homoisocitrate dehydrogenase | homoisocitrate + NAD -> 2-oxoadipic acid + CO2 + H+ + NADH | mitochondrion | 1.1.1.87 | LYS12 [W0TI04_KLUMD] | -
arm_r_0542_REV: homoacontinate hydratase (reversible) (arm) | homoisocitrate -> pmet_r_0542_REV | mitochondrion | - | ACO2 [W0T7K6_KLUMD] or LYS4 [W0T899_KLUMD] | -
r_0542_REVNo1: homoacontinate hydratase (reversible) (No1) | 1.382e-10 prot_W0T7K6 [cytoplasm] + pmet_r_0542_REV [mitochondrion] -> but-1-ene-1,2,4-tricarboxylic acid [mitochondrion] + H2O [mitochondrion] | several | - | ACO2 [W0T7K6_KLUMD] | -
r_0027_REVNo1: 2-methylcitrate dehydratase (reversible) (No1) | but-1-ene-1,2,4-tricarboxylic acid [mitochondrion] + H2O [mitochondrion] + 0.00011111 prot_W0T899 [cytoplasm] -> homocitrate [mitochondrion] | several | - | LYS4 [W0T899_KLUMD] | -
r_0542_REVNo2: homoacontinate hydratase (reversible) (No2) | 0.00011111 prot_W0T899 [cytoplasm] + pmet_r_0542_REV [mitochondrion] -> but-1-ene-1,2,4-tricarboxylic acid [mitochondrion] + H2O [mitochondrion] | several | - | LYS4 [W0T899_KLUMD] | -
r_0542No2: homoacontinate hydratase (No2) | 0.00011111 prot_W0T899 [cytoplasm] + pmet_r_0542 [mitochondrion] -> homoisocitrate [mitochondrion] | several | - | LYS4 [W0T899_KLUMD] | -
r_0664No1: isoleucine transaminase (No1) | 2-oxoglutarate [mitochondrion] + L-isoleucine [mitochondrion] + 2.584e-07 prot_W0T5N8 [cytoplasm] -> (S)-3-methyl-2-oxopentanoate [mitochondrion] + L-glutamate [mitochondrion] | several | - | BAT1 [W0T5N8_KLUMD] | -
r_0664_REVNo1: isoleucine transaminase (reversible) (No1) | (S)-3-methyl-2-oxopentanoate [mitochondrion] + L-glutamate [mitochondrion] + 2.584e-07 prot_W0T5N8 [cytoplasm] -> 2-oxoglutarate [mitochondrion] + L-isoleucine [mitochondrion] | several | - | BAT1 [W0T5N8_KLUMD] | -
r_0682No1: L-erythro-4-hydroxyglutamate:2-oxoglutarate aminotransferase (No1) | 2-oxoglutarate [mitochondrion] + erythro-4-hydroxy-L-glutamic acid [mitochondrion] + 8.6266e-07 prot_W0T718 [cytoplasm] -> 4-hydroxy-2-oxoglutarate [mitochondrion] + L-glutamate [mitochondrion] | several | - | AAT1 [W0T718_KLUMD] | -
r_0674_REV: L-alanine transaminase (reversible) | L-glutamate + pyruvate -> 2-oxoglutarate + L-alanine | mitochondrion | 2.6.1.2 | ALT1 [W0TAU8_KLUMD] | -
r_0700No1: leucine transaminase (No1) | 2-oxoglutarate [mitochondrion] + L-leucine [mitochondrion] + 3.0933e-07 prot_W0T5N8 [cytoplasm] -> 4-methyl-2-oxopentanoate [mitochondrion] + L-glutamate [mitochondrion] | several | - | BAT1 [W0T5N8_KLUMD] | -
r_0217No1: aspartate transaminase (No1) | L-glutamate [mitochondrion] + oxaloacetate [mitochondrion] + 4.8393e-07 prot_W0T718 [cytoplasm] -> 2-oxoglutarate [mitochondrion] + L-aspartate [mitochondrion] | several | - | AAT1 [W0T718_KLUMD] | -
r_1088No1: valine transaminase, mitochondiral (No1) | 2-oxoglutarate [mitochondrion] + L-valine [mitochondrion] + 2.2474e-07 prot_W0T5N8 [cytoplasm] -> 3-methyl-2-oxobutanoate [mitochondrion] + L-glutamate [mitochondrion] | several | - | BAT1 [W0T5N8_KLUMD] | -
r_0025: 2-isopropylmalate synthase | 3-methyl-2-oxobutanoate + acetyl-CoA + H2O -> 2-isopropylmalate + CoA + H+ | mitochondrion | 2.3.3.13 | LEU4 [W0TE03_KLUMD] | -
r_1088_REVNo1: valine transaminase, mitochondiral (reversible) (No1) | 3-methyl-2-oxobutanoate [mitochondrion] + L-glutamate [mitochondrion] + 2.584e-07 prot_W0T5N8 [cytoplasm] -> 2-oxoglutarate [mitochondrion] + L-valine [mitochondrion] | several | - | BAT1 [W0T5N8_KLUMD] | -
arm_r_0761: N-acteylglutamate synthase (arm) | acetyl-CoA + L-glutamate -> pmet_r_0761 | mitochondrion | - | ARG2 [W0T778_KLUMD] or ARG7 [W0TCW7_KLUMD] | -
r_0761No1: N-acteylglutamate synthase (No1) | pmet_r_0761 [mitochondrion] + 0.0012626 prot_W0T778 [cytoplasm] -> CoA [mitochondrion] + H+ [mitochondrion] + N-acetyl-L-glutamate [mitochondrion] | several | - | ARG2 [W0T778_KLUMD] | -
r_0115: acetylglutamate kinase | ATP + N-acetyl-L-glutamate -> ADP + N-acetyl-L-gamma-glutamyl phosphate | mitochondrion | 1.2.1.38, 2.7.2.8 | ARG5,6 [W0TG27_KLUMD] | -
r_0759: N-acetyl-g-glutamyl-phosphate reductase | H+ + N-acetyl-L-gamma-glutamyl phosphate + NADPH -> 2-acetamido-5-oxopentanoate + NADP(+) + phosphate | mitochondrion | 1.2.1.38, 2.7.2.8 | ARG5,6 [W0TG27_KLUMD] | -
r_2131No1: isocitrate dehydrogenase (No1) | isocitrate [mitochondrion] + NADP(+) [mitochondrion] + 4.7646e-06 prot_W0TEG4 [cytoplasm] -> 2-oxoglutarate [mitochondrion] + CO2 [mitochondrion] + NADPH [mitochondrion] | several | - | IDP1 [W0TEG4_KLUMD] | -
arm_r_0761_REV: N-acteylglutamate synthase (reversible) (arm) | CoA + H+ + N-acetyl-L-glutamate -> pmet_r_0761_REV | mitochondrion | - | ARG2 [W0T778_KLUMD] or ARG7 [W0TCW7_KLUMD] | -
r_0761_REVNo1: N-acteylglutamate synthase (reversible) (No1) | 0.00035613 prot_W0T778 [cytoplasm] + pmet_r_0761_REV [mitochondrion] -> acetyl-CoA [mitochondrion] + L-glutamate [mitochondrion] | several | - | ARG2 [W0T778_KLUMD] | -
r_0300: citrate synthase | acetyl-CoA + H2O + oxaloacetate -> citrate + CoA + H+ | mitochondrion | 2.3.3.1 | CIT1 [W0T673_KLUMD] or CIT3 [W0TFA8_KLUMD] | -
r_0302: citrate to cis-aconitate(3-) | citrate -> cis-aconitate + H2O | mitochondrion | 4.2.1.3 | ACO1 [YLR304C] | -
r_0280: cis-aconitate(3-) to isocitrate | cis-aconitate + H2O -> isocitrate | mitochondrion | 4.2.1.3 | ACO1 [YLR304C] | -
r_0658: isocitrate dehydrogenase (NAD+) | isocitrate + NAD -> 2-oxoglutarate + CO2 + NADH | mitochondrion | 1.1.1.41 | IDH1 [W0TGG7_KLUMD] and IDH2 [W0T7K3_KLUMD] | -
r_0280_REV: cis-aconitate(3-) to isocitrate (reversible) | isocitrate -> cis-aconitate + H2O | mitochondrion | 4.2.1.3 | ACO1 [YLR304C] | -
r_0302_REV: citrate to cis-aconitate(3-) (reversible) | cis-aconitate + H2O -> citrate | mitochondrion | 4.2.1.3 | ACO1 [YLR304C] | -
r_0818No1: ornithine transacetylase (No1) | L-glutamate [mitochondrion] + N(2)-acetyl-L-ornithine [mitochondrion] + 0.0012626 prot_W0TCW7 [cytoplasm] -> N-acetyl-L-glutamate [mitochondrion] + ornithine [mitochondrion] | several | - | ARG7 [W0TCW7_KLUMD] | -
r_0761_REVNo2: N-acteylglutamate synthase (reversible) (No2) | 0.00035613 prot_W0TCW7 [cytoplasm] + pmet_r_0761_REV [mitochondrion] -> acetyl-CoA [mitochondrion] + L-glutamate [mitochondrion] | several | - | ARG7 [W0TCW7_KLUMD] | -
r_0761No2: N-acteylglutamate synthase (No2) | pmet_r_0761 [mitochondrion] + 0.0012626 prot_W0TCW7 [cytoplasm] -> CoA [mitochondrion] + H+ [mitochondrion] + N-acetyl-L-glutamate [mitochondrion] | several | - | ARG7 [W0TCW7_KLUMD] | -
arm_r_0016: 2-aceto-2-hydroxybutanoate synthase (arm) | 2-oxobutanoate + H+ + pyruvate -> pmet_r_0016 | mitochondrion | - | (ILV6 [W0T8S2_KLUMD] and ILV2 [W0T7M0_KLUMD]) or ILV2 [W0T7M0_KLUMD] | -
r_0016No1: 2-aceto-2-hydroxybutanoate synthase (No1) | pmet_r_0016 [mitochondrion] + 1.7253e-05 prot_W0T7M0 [cytoplasm] + 1.7253e-05 prot_W0T8S2 [cytoplasm] -> (S)-2-acetyl-2-hydroxybutanoate [mitochondrion] + CO2 [mitochondrion] | several | - | ILV6 [W0T8S2_KLUMD] and ILV2 [W0T7M0_KLUMD] | -
r_0669No1: ketol-acid reductoisomerase (2-aceto-2-hydroxybutanoate) (No1) | (S)-2-acetyl-2-hydroxybutanoate [mitochondrion] + H+ [mitochondrion] + NADPH [mitochondrion] + 0.00028345 prot_W0TAV6 [cytoplasm] -> (2R,3R)-2,3-dihydroxy-3-methylpentanoate [mitochondrion] + NADP(+) [mitochondrion] | several | - | ILV5 [W0TAV6_KLUMD] | -
r_0353: dihydroxy-acid dehydratase (2,3-dihydroxy-3-methylpentanoate) | (2R,3R)-2,3-dihydroxy-3-methylpentanoate -> (S)-3-methyl-2-oxopentanoate + H2O | mitochondrion | 4.2.1.9 | ILV3 [W0TB52_KLUMD] | -
r_0016No2: 2-aceto-2-hydroxybutanoate synthase (No2) | pmet_r_0016 [mitochondrion] + 1.7253e-05 prot_W0T7M0 [cytoplasm] -> (S)-2-acetyl-2-hydroxybutanoate [mitochondrion] + CO2 [mitochondrion] | several | - | ILV2 [W0T7M0_KLUMD] | -
arm_r_0097: acetolactate synthase (arm) | H+ + 2 pyruvate -> pmet_r_0097 | mitochondrion | - | (ILV6 [W0T8S2_KLUMD] and ILV2 [W0T7M0_KLUMD]) or ILV2 [W0T7M0_KLUMD] | -
r_0097No1: acetolactate synthase (No1) | 3.4507e-05 prot_W0T7M0 [cytoplasm] + 3.4507e-05 prot_W0T8S2 [cytoplasm] + pmet_r_0097 [mitochondrion] -> 2-acetyllactic acid [mitochondrion] + CO2 [mitochondrion] | several | - | ILV6 [W0T8S2_KLUMD] and ILV2 [W0T7M0_KLUMD] | -
r_0096No1: acetohydroxy acid isomeroreductase (No1) | 2-acetyllactic acid [mitochondrion] + H+ [mitochondrion] + NADPH [mitochondrion] + 0.00028345 prot_W0TAV6 [cytoplasm] -> (R)-2,3-dihydroxy-3-methylbutanoate [mitochondrion] + NADP(+) [mitochondrion] | several | - | ILV5 [W0TAV6_KLUMD] | -
r_0352: dihydroxy-acid dehydratase (2,3-dihydroxy-3-methylbutanoate) | (R)-2,3-dihydroxy-3-methylbutanoate -> 3-methyl-2-oxobutanoate + H2O | mitochondrion | 4.2.1.9 | ILV3 [W0TB52_KLUMD] | -
r_0097No2: acetolactate synthase (No2) | 3.4507e-05 prot_W0T7M0 [cytoplasm] + pmet_r_0097 [mitochondrion] -> 2-acetyllactic acid [mitochondrion] + CO2 [mitochondrion] | several | - | ILV2 [W0T7M0_KLUMD] | -
r_0018: 2-aminoadipate transaminase | 2-oxoadipic acid + L-glutamate -> 2-oxoglutarate + L-2-aminoadipate | cytoplasm | 2.6.1.39, 2.6.1.57, 2.6.1.7 | YER152C [W0T9X1_KLUMD] or ARO8 [W0T517_KLUMD] or BNA3 [W0TD28_KLUMD] | -
r_0663: isoleucine transaminase | 2-oxoglutarate + L-isoleucine -> (S)-3-methyl-2-oxopentanoate + L-glutamate | cytoplasm | 2.6.1.42 | BAT2 [YJR148W] | -
r_0663_REV: isoleucine transaminase (reversible) | (S)-3-methyl-2-oxopentanoate + L-glutamate -> 2-oxoglutarate + L-isoleucine | cytoplasm | 2.6.1.42 | BAT2 [YJR148W] | -
r_0681: L-erythro-4-hydroxyglutamate:2-oxoglutarate aminotransferase | 2-oxoglutarate + erythro-4-hydroxy-L-glutamic acid -> 4-hydroxy-2-oxoglutarate + L-glutamate | cytoplasm | 2.6.1.1 | AAT2 [W0T8Z5_KLUMD] | -
r_1063: tyrosine transaminase | 3-(4-hydroxyphenyl)pyruvate + L-glutamate -> 2-oxoglutarate + L-tyrosine | cytoplasm | 2.6.1.39, 2.6.1.57 | ARO8 [W0T517_KLUMD] | -
r_0699: leucine transaminase | 2-oxoglutarate + L-leucine -> 4-methyl-2-oxopentanoate + L-glutamate | cytoplasm | 2.6.1.42 | BAT2 [YJR148W] | -
r_0699_REV: leucine transaminase (reversible) | 4-methyl-2-oxopentanoate + L-glutamate -> 2-oxoglutarate + L-leucine | cytoplasm | 2.6.1.42 | BAT2 [YJR148W] | -
r_0851: phenylalanine transaminase | 2-oxoglutarate + L-phenylalanine -> keto-phenylpyruvate + L-glutamate | cytoplasm | 2.6.1.39, 2.6.1.57 | ARO8 [W0T517_KLUMD] | -
r_0851_REV: phenylalanine transaminase (reversible) | keto-phenylpyruvate + L-glutamate -> 2-oxoglutarate + L-phenylalanine | cytoplasm | 2.6.1.39, 2.6.1.57 | ARO8 [W0T517_KLUMD] | -
r_1056: tryptophan transaminase | 2-oxoglutarate + L-tryptophan -> indole-3-pyruvate + L-glutamate | cytoplasm | 2.6.1.39, 2.6.1.57 | ARO8 [W0T517_KLUMD] | -
r_1087_REV: valine transaminase (reversible) | 3-methyl-2-oxobutanoate + L-glutamate -> 2-oxoglutarate + L-valine | cytoplasm | 2.6.1.42 | BAT2 [YJR148W] | -
r_1087: valine transaminase | 2-oxoglutarate + L-valine -> 3-methyl-2-oxobutanoate + L-glutamate | cytoplasm | 2.6.1.42 | BAT2 [YJR148W] | -
r_0024: 2-isopropylmalate synthase | 3-methyl-2-oxobutanoate + acetyl-CoA + H2O -> 2-isopropylmalate + CoA + H+ | cytoplasm | 2.3.3.13 | LEU4 [W0TE03_KLUMD] or LEU9 [YOR108W] | -
r_0023_REVNo1: 2-isopropylmalate hydratase (reversible) (No1) | 2-isopropylmalate + 2.9965e-05 prot_W0TCR6 -> 2-isopropylmaleic acid + H2O | cytoplasm | - | LEU1 [W0TCR6_KLUMD] | -
r_0023No1: 2-isopropylmalate hydratase (No1) | 2-isopropylmaleic acid + H2O + 2.9965e-05 prot_W0TCR6 -> 2-isopropylmalate | cytoplasm | - | LEU1 [W0TCR6_KLUMD] | -
r_0060_REVNo1: 3-isopropylmalate dehydratase (reversible) (No1) | 2-isopropylmaleic acid + H2O + 2.9965e-05 prot_W0TCR6 -> (2R,3S)-3-isopropylmalate | cytoplasm | - | LEU1 [W0TCR6_KLUMD] | -
r_0060No1: 3-isopropylmalate dehydratase (No1) | (2R,3S)-3-isopropylmalate + 2.9965e-05 prot_W0TCR6 -> 2-isopropylmaleic acid + H2O | cytoplasm | - | LEU1 [W0TCR6_KLUMD] | -
r_0061No1: 3-isopropylmalate dehydrogenase (No1) | (2R,3S)-3-isopropylmalate + NAD + 3.0694e-05 prot_W0T818 -> (2S)-2-isopropyl-3-oxosuccinate + H+ + NADH | cytoplasm | - | LEU2 [W0T818_KLUMD] | -
r_0029: 2-oxo-4-methyl-3-carboxypentanoate decarboxylation | (2S)-2-isopropyl-3-oxosuccinate + H+ -> 4-methyl-2-oxopentanoate + CO2 | cytoplasm | 2.6.1.42 | BAT2 [YJR148W] | -
arm_r_0216_REV: aspartate transaminase (reversible) (arm) | L-glutamate + oxaloacetate -> pmet_r_0216_REV | cytoplasm | - | AAT2 [W0T8Z5_KLUMD] or AAT1 [W0T718_KLUMD] | -
r_0216_REVNo1: aspartate transaminase (reversible) (No1) | 4.8393e-07 prot_W0T8Z5 + pmet_r_0216_REV -> 2-oxoglutarate + L-aspartate | cytoplasm | - | AAT2 [W0T8Z5_KLUMD] | -
r_0018_REV: 2-aminoadipate transaminase (reversible) | 2-oxoglutarate + L-2-aminoadipate -> 2-oxoadipic acid + L-glutamate | cytoplasm | 2.6.1.39, 2.6.1.57, 2.6.1.7 | YER152C [W0T9X1_KLUMD] or ARO8 [W0T517_KLUMD] or BNA3 [W0TD28_KLUMD] | -
r_0659_REV: isocitrate dehydrogenase (NADP) (reversible) | 2-oxoglutarate + CO2 + NADPH -> isocitrate + NADP(+) | cytoplasm | 1.1.1.42 | IDP2 [YLR174W] | -
r_0659: isocitrate dehydrogenase (NADP) | isocitrate + NADP(+) -> 2-oxoglutarate + CO2 + NADPH | cytoplasm | 1.1.1.42 | IDP2 [YLR174W] | -
r_1063_REV: tyrosine transaminase (reversible) | 2-oxoglutarate + L-tyrosine -> 3-(4-hydroxyphenyl)pyruvate + L-glutamate | cytoplasm | 2.6.1.39, 2.6.1.57 | ARO8 [W0T517_KLUMD] | -
arm_r_0216: aspartate transaminase (arm) | 2-oxoglutarate + L-aspartate -> pmet_r_0216 | cytoplasm | - | AAT2 [W0T8Z5_KLUMD] or AAT1 [W0T718_KLUMD] | -
r_0216No1: aspartate transaminase (No1) | pmet_r_0216 + 8.6266e-07 prot_W0T8Z5 -> L-glutamate + oxaloacetate | cytoplasm | - | AAT2 [W0T8Z5_KLUMD] | -
r_0216No2: aspartate transaminase (No2) | pmet_r_0216 + 8.6266e-07 prot_W0T718 -> L-glutamate + oxaloacetate | cytoplasm | - | AAT1 [W0T718_KLUMD] | -
r_2305_REV: cis-aconitate(3-) to isocitrate (reversible) | isocitrate -> cis-aconitate + H2O | cytoplasm | 4.2.1.3 | ACO1 [YLR304C] | -
r_2305: cis-aconitate(3-) to isocitrate | cis-aconitate + H2O -> isocitrate | cytoplasm | 4.2.1.3 | ACO1 [YLR304C] | -
r_0303_REV: citrate to cis-aconitate(3-), cytoplasmic (reversible) | cis-aconitate + H2O -> citrate | cytoplasm | 4.2.1.3 | ACO1 [YLR304C] | -
r_0303: citrate to cis-aconitate(3-), cytoplasmic | citrate -> cis-aconitate + H2O | cytoplasm | 4.2.1.3 | ACO1 [YLR304C] | -
r_0215No1: aspartate kinase (No1) | ATP + L-aspartate + 1.2237e-06 prot_W0TC56 -> 4-phospho-L-aspartate + ADP | cytoplasm | - | HOM3 [W0TC56_KLUMD] | -
r_0219: aspartate-semialdehyde dehydrogenase | 4-phospho-L-aspartate + H+ + NADPH -> L-aspartate 4-semialdehyde + NADP(+) + phosphate | cytoplasm | 1.2.1.11 | HOM2 [W0TBX9_KLUMD] | -
r_0216_REVNo2: aspartate transaminase (reversible) (No2) | 4.8393e-07 prot_W0T718 + pmet_r_0216_REV -> 2-oxoglutarate + L-aspartate | cytoplasm | - | AAT1 [W0T718_KLUMD] | -